MapMan bin: Carbohydrate metabolism > starch metabolism > degradation > maltose metabolism
Species: Glycine max
Database: MapMan bin assignment (MapMan store resource 533)
Identifier: 3.2.3.5
Parent bin: Carbohydrate metabolism > starch metabolism > degradation
Child terms with annotated genes: Carbohydrate metabolism > starch metabolism > degradation > maltose metabolism > cytosolic glucanotransferase (DPE2) (2); Carbohydrate metabolism > starch metabolism > degradation > maltose metabolism > cytosolic alpha-glucan phosphorylase (3)

Carbohydrate metabolism > starch metabolism > degradation > maltose metabolism > cytosolic glucanotransferase (DPE2) (2):
- LOC100793021 (4-alpha-glucanotransferase DPE2)
- LOC100809128 (4-alpha-glucanotransferase DPE2)

Carbohydrate metabolism > starch metabolism > degradation > maltose metabolism > cytosolic alpha-glucan phosphorylase (3):
LOC100807501 LOC100789789 LOC100779066
